Organism: Arabidopsis thaliana
Source: MapMan bin assignment (Mercator4 X4, Ensembl Plants 39)

Genes assigned to this bin (3):
- EOL1 (ETO1-like 1)
- EOL2 (ETO1-like 2)
- ETO1 (tetratricopeptide repeat (TPR)-containing protein)

MapMan bin: Phytohormones > ethylene > synthesis > ETO-type regulator protein
Identifier: 11.5.1.3
Parent bin: Phytohormones > ethylene > synthesis
